Organism: Sorghum bicolor
Source: PlantRegMap
Method: promoter motif matches that lie in conserved elements or pass the FunTFBS conservation filter

Targets with a functional binding site (FunTFBS) (113):
Sobic.001G014100 Sobic.001G033300 Sobic.001G046800 Sobic.001G101100 Sobic.001G146700 Sobic.001G156401 Sobic.001G178700 Sobic.001G180500 Sobic.001G186500 Sobic.001G236050 Sobic.001G238500 Sobic.001G243500 Sobic.001G256000 Sobic.001G261448 Sobic.001G265900 Sobic.001G315000 Sobic.001G371400 Sobic.001G383500 Sobic.001G428800 Sobic.001G455250 Sobic.001G479700 Sobic.001G485200 Sobic.002G002600 Sobic.002G019900 Sobic.002G047333
Sobic.002G062800 Sobic.002G109100 Sobic.002G109400 Sobic.002G221100 Sobic.002G266700 Sobic.002G290800 Sobic.002G303500 Sobic.002G306201 Sobic.002G341700 Sobic.002G354900 Sobic.003G053100 Sobic.003G093700 Sobic.003G154300 Sobic.003G200700 Sobic.003G205501 Sobic.003G236000 Sobic.003G264400 Sobic.003G317900 Sobic.003G348100 Sobic.003G389300 Sobic.003G412400 Sobic.003G413600 Sobic.003G441800 Sobic.004G013100 Sobic.004G038200
Sobic.004G105300 Sobic.004G110300 Sobic.004G188000 Sobic.004G197100 Sobic.004G213600 Sobic.004G224300 Sobic.004G229300 Sobic.004G238600 Sobic.004G272500 Sobic.004G294000 Sobic.004G339200 Sobic.005G065700 Sobic.005G093500 Sobic.005G110544 Sobic.005G169300 Sobic.005G188000 Sobic.005G226600 Sobic.006G017700 Sobic.006G070032 Sobic.006G086000 Sobic.006G129700 Sobic.006G154500 Sobic.006G163650 Sobic.006G170100 Sobic.006G277550
Sobic.006G281132 Sobic.007G008100 Sobic.007G016500 Sobic.007G033300 Sobic.007G038700 Sobic.007G074000 Sobic.007G123500 Sobic.007G183500 Sobic.007G194800 Sobic.008G000201 Sobic.008G024700 Sobic.008G028600 Sobic.008G030900 Sobic.008G073400 Sobic.008G111150 Sobic.008G166400 Sobic.009G035300 Sobic.009G052800 Sobic.009G081900 Sobic.009G125900 Sobic.009G132700 Sobic.009G180200 Sobic.009G200000 Sobic.009G210300 Sobic.009G210800
Sobic.009G243400 Sobic.009G260200 Sobic.010G001200 Sobic.010G011500 Sobic.010G043500 Sobic.010G045000 Sobic.010G057100 Sobic.010G169200 Sobic.010G177500 Sobic.010G188900 Sobic.010G239300 Sobic.010G256300 Sobic.010G271400

Targets with a motif in a conserved element (303):
Sobic.001G001800, Sobic.001G006900, Sobic.001G009500, Sobic.001G013100, Sobic.001G024300, Sobic.001G037033, Sobic.001G038450, Sobic.001G054400, Sobic.001G067100, Sobic.001G068132, Sobic.001G107150, Sobic.001G111432, Sobic.001G116400, Sobic.001G122766, Sobic.001G135900, Sobic.001G186200, Sobic.001G196200, Sobic.001G203700, Sobic.001G219300, Sobic.001G222100, Sobic.001G228000, Sobic.001G238300, Sobic.001G248100, Sobic.001G261460, Sobic.001G264800,
Sobic.001G266200, Sobic.001G266300, Sobic.001G278800, Sobic.001G291701, Sobic.001G297000, Sobic.001G302300, Sobic.001G302600, Sobic.001G302900, Sobic.001G336700, Sobic.001G344600, Sobic.001G360300, Sobic.001G374200, Sobic.001G375200, Sobic.001G383200, Sobic.001G399700, Sobic.001G412600, Sobic.001G418200, Sobic.001G455300, Sobic.001G469800, Sobic.001G470400, Sobic.001G476000, Sobic.001G486500, Sobic.001G486800, Sobic.001G499701, Sobic.001G503100,
Sobic.001G522700, Sobic.002G003900, Sobic.002G006801, Sobic.002G052600, Sobic.002G102132, Sobic.002G112300, Sobic.002G192200, Sobic.002G197700, Sobic.002G221450, Sobic.002G255000, Sobic.002G267800, Sobic.002G268200, Sobic.002G283300, Sobic.002G287600, Sobic.002G294400, Sobic.002G322700, Sobic.002G322800, Sobic.002G324000, Sobic.002G364700, Sobic.002G400600, Sobic.002G404800, Sobic.002G421501, Sobic.003G001300, Sobic.003G024400, Sobic.003G036950,
Sobic.003G037900, Sobic.003G041801, Sobic.003G046800, Sobic.003G061400, Sobic.003G061500, Sobic.003G065800, Sobic.003G083000, Sobic.003G086800, Sobic.003G090100, Sobic.003G114900, Sobic.003G131000, Sobic.003G155000, Sobic.003G195600, Sobic.003G198150, Sobic.003G225500, Sobic.003G252100, Sobic.003G268650, Sobic.003G273200, Sobic.003G291200, Sobic.003G295400, Sobic.003G299800, Sobic.003G300600, Sobic.003G304000, Sobic.003G314533, Sobic.003G352750,
Sobic.003G352800, Sobic.003G360000, Sobic.003G363600, Sobic.003G365900, Sobic.003G380300, Sobic.003G389000, Sobic.003G397400, Sobic.003G410800, Sobic.003G412000, Sobic.003G419000, Sobic.003G421100, Sobic.003G430700, Sobic.003G432900, Sobic.003G435700, Sobic.004G022300, Sobic.004G031100, Sobic.004G041600, Sobic.004G045200, Sobic.004G051500, Sobic.004G071850, Sobic.004G082151, Sobic.004G090700, Sobic.004G095500, Sobic.004G097800, Sobic.004G099100,
Sobic.004G105700, Sobic.004G107900, Sobic.004G109700, Sobic.004G113900, Sobic.004G129800, Sobic.004G137200, Sobic.004G138100, Sobic.004G156100, Sobic.004G170900, Sobic.004G172100, Sobic.004G181800, Sobic.004G197000, Sobic.004G202000, Sobic.004G215500, Sobic.004G245600, Sobic.004G264200, Sobic.004G272900, Sobic.004G273900, Sobic.004G296100, Sobic.004G297950, Sobic.004G322000, Sobic.004G327000, Sobic.004G351700, Sobic.004G357066, Sobic.005G000900,
Sobic.005G005800, Sobic.005G009400, Sobic.005G010800, Sobic.005G011300, Sobic.005G020200, Sobic.005G096101, Sobic.005G104800, Sobic.005G115800, Sobic.005G127400, Sobic.005G130700, Sobic.005G131600, Sobic.005G178550, Sobic.005G219600, Sobic.005G227900, Sobic.006G003000, Sobic.006G004300, Sobic.006G007700, Sobic.006G009700, Sobic.006G009900, Sobic.006G019200, Sobic.006G022301, Sobic.006G046900, Sobic.006G057200, Sobic.006G065500, Sobic.006G079300,
Sobic.006G080900, Sobic.006G084800, Sobic.006G089300, Sobic.006G098900, Sobic.006G099200, Sobic.006G100800, Sobic.006G103800, Sobic.006G123000, Sobic.006G124200, Sobic.006G159000, Sobic.006G159200, Sobic.006G171200, Sobic.006G172550, Sobic.006G189600, Sobic.006G190950, Sobic.006G201000, Sobic.006G205300, Sobic.006G205700, Sobic.006G217100, Sobic.006G219150, Sobic.006G223400, Sobic.006G235800, Sobic.006G235900, Sobic.006G236400, Sobic.006G251800,
Sobic.006G252800, Sobic.006G271300, Sobic.007G010800, Sobic.007G013700, Sobic.007G020100, Sobic.007G021000, Sobic.007G023900, Sobic.007G028766, Sobic.007G050200, Sobic.007G051501, Sobic.007G078200, Sobic.007G090800, Sobic.007G098600, Sobic.007G105800, Sobic.007G109600, Sobic.007G122200, Sobic.007G122500, Sobic.007G128800, Sobic.007G168000, Sobic.008G011550, Sobic.008G028800, Sobic.008G029200, Sobic.008G041100, Sobic.008G042900, Sobic.008G049300,
Sobic.008G062700, Sobic.008G083100, Sobic.008G085800, Sobic.008G095766, Sobic.008G098300, Sobic.008G098500, Sobic.008G109700, Sobic.008G117900, Sobic.008G118700, Sobic.008G135500, Sobic.008G142900, Sobic.008G143000, Sobic.008G147600, Sobic.008G167900, Sobic.008G176401, Sobic.008G189400, Sobic.008G189700, Sobic.008G190300, Sobic.009G005400, Sobic.009G012100, Sobic.009G021700, Sobic.009G027800, Sobic.009G038000, Sobic.009G045100, Sobic.009G092850,
Sobic.009G102400, Sobic.009G102600, Sobic.009G111000, Sobic.009G116300, Sobic.009G122400, Sobic.009G124300, Sobic.009G147000, Sobic.009G149000, Sobic.009G159300, Sobic.009G173200, Sobic.009G184800, Sobic.009G186001, Sobic.009G195900, Sobic.009G199500, Sobic.009G206150, Sobic.009G217800, Sobic.009G226800, Sobic.009G250300, Sobic.009G254200, Sobic.009G255700, Sobic.010G002850, Sobic.010G010000, Sobic.010G011001, Sobic.010G050600, Sobic.010G066100,
Sobic.010G075900, Sobic.010G080100, Sobic.010G085400, Sobic.010G100300, Sobic.010G115300, Sobic.010G116100, Sobic.010G119600, Sobic.010G124900, Sobic.010G152500, Sobic.010G152700, Sobic.010G158500, Sobic.010G168100, Sobic.010G168600, Sobic.010G175800, Sobic.010G183500, Sobic.010G189100, Sobic.010G192432, Sobic.010G212800, Sobic.010G213900, Sobic.010G229300, Sobic.010G230200, Sobic.010G230900, Sobic.010G244500, Sobic.010G244600, Sobic.010G253901,
Sobic.010G256100, Sobic.010G256466, Sobic.K005900

Regulon: Sobic.003G275400 targets
